EMBL GEMs Chromobacterium violaceum ATCC 12472: Carbohydrates and related molecules
Organism: Chromobacterium violaceum ATCC 12472
7 reactions and 2 genes.
The model file names no subsystems; reactions are grouped by the subsystem or pathway that their identifiers have in BiGG, VMH, KEGG or MetaCyc, so a group may be only a fragment of its pathway.

1. Beta glucosidase  cellobiose (BG_CELLB), EC 3.2.1.21, 3.2.1.74
   H2O + Cellobiose → 2 D-Glucose  (extracellular space)
   Genes: CV_RS06160

2. Beta glucosidase  methyl alpha D glucoside (BG_MADG), EC 3.2.1.21
   H2O + Alpha Methyl D glucoside → D-Glucose + Methanol  (extracellular space)
   Genes: CV_RS06160

3. Beta glucosidase (BG_MBDG), EC 3.2.1.21
   H2O + Beta Methylglucoside → D-Glucose + Methanol  (extracellular space)
   Genes: CV_RS06160

4. FORAMD, EC 3.5.1.49
   H2O + Formamide → Formate + Ammonium  (cytosol)

5. Glyoxalate carboligase (GLXCBL), EC 4.1.1.47
   2 Glyoxylate + H+ → CO2 + 2 Hydroxy 3 oxopropanoate  (cytosol)

6. 2 hydroxy 3 oxopropionate reductase  NAD (HOXPRx), EC 1.1.1, 1.1.1.60
   (R)-Glycerate + Nicotinamide adenine dinucleotide ⇌ H+ + Nicotinamide adenine dinucleotide - reduced + 2 Hydroxy 3 oxopropanoate  (cytosol)
   Genes: CV_RS19155

7. Salicin 6 phosphate glucohydrolase (S6PG), EC 3.2.1.86
   H2O + Salicin 6-phosphate → D-Glucose 6-phosphate + 2 Hydroxymethyl phenol  (cytosol)
   Genes: CV_RS06160

Genes: CV_RS06160, CV_RS19155